Methionine salvage pathway

Organism: Rattus norvegicus
Source: Reactome R-RNO-1237112; GO: L-methionine salvage (GO:0071267)

Inferred computationally, by protein orthology, from the curated human pathway; names of forms and residue numbers follow that pathway's proteins.

Evidence (PubMed): 18625006, 19946895

Parent pathway: Sulfur amino acid metabolism

Steps, following the curated links (steps without a link are placed after those that make their inputs):

Step 1. MTA is cleaved and phosphorylated
Inputs: MTAD + Pi
Outputs: Ade + MTRIBP
Compartment: cytosol
Catalysed by: MTAP trimer, S-methyl-5-thioadenosine phosphorylase activity (EC 2.4.2.28)
Where:
  MTAD = 5'-S-methyl-5'-thioadenosine
  Ade = adenine
  MTRIBP = S-methyl-5-thio-alpha-D-ribose 1-phosphate(2-)
  MTAP trimer = complex of 3 MTAP
Evidence (PubMed): 6785752, 3091600, 22464254
Follows, from another pathway: Putrescine + dc-Adenosyl methionine => Spermidine + 5'-methylthioadenosine (in Metabolism of polyamines); dc-Adenosyl methionine + Spermidine => Spermine + 5'-methylthioadenosine (in Metabolism of polyamines)
Leads to: step 2

Step 2. Methylthio-ribose-P => Methylthio-ribulose-P
Inputs: MTRIBP
Outputs: MTRIBUP
Compartment: cytosol
Catalysed by: MRI1, S-methyl-5-thioribose-1-phosphate isomerase activity (EC 5.3.1.23)
Where:
  MTRIBUP = S-methyl-5-thio-D-ribulose 1-phosphate(2-)
Evidence (PubMed): 19620624

Step 3. Methylthio-ribulose-P => Methylthio-ribose-P
Inputs: MTRIBUP
Outputs: MTRIBP
Compartment: cytosol
Catalysed by: MRI1, S-methyl-5-thioribose-1-phosphate isomerase activity (EC 5.3.1.23)
Evidence (PubMed): 19620624

Step 4. Acireductone is created
Inputs: 2,3-DMPP + H2O
Outputs: Acireductone + Pi
Compartment: cytosol
Catalysed by: E1:Mg++, acireductone synthase activity (EC 3.1.3.77)
Where:
  2,3-DMPP = 5-(methylsulfanyl)-2,3-dioxopentyl phosphate(2-)
  Acireductone = 1,2-dihydroxy-5-(methylthio)pent-1-en-3-one
  E1:Mg++ = complex of ENOPH1, Mg2+
Evidence (PubMed): 15843022
Leads to: step 5

Step 5. Acireductone is oxidized to MOB
Inputs: O2 + Acireductone
Outputs: 4MTOBUTA + HCOOH + 2 H+
Compartment: cytosol
Catalysed by: ARD:Fe++, acireductone dioxygenase [iron(II)-requiring] activity (EC 1.13.11.54)
Where:
  4MTOBUTA = 4-methylthio-2-oxobutanoate
  HCOOH = formate
  ARD:Fe++ = complex of Fe2+, ADI1
Evidence (PubMed): 17786183

Participating genes (4): Adi1, Enoph1, Mri1, Mtap